UDP-alpha-D-glucuronate biosynthesis in Maricaulis maris MCS10

Class: Nucleotide-sugar biosynthesis. Proteins placed by automatic annotation (unreviewed entries).

Sub-pathway: UDP-alpha-D-glucuronate from UDP-alpha-D-glucose
Step 1 of 1: UDP-glucose 6-dehydrogenase (EC 1.1.1.22). Genes: Mmar10_2489 (Q0ALR8)
  UDP-alpha-D-glucose + 2 NAD(+) + H2O = UDP-alpha-D-glucuronate + 2 NADH + 3 H(+) [RHEA:23596]
